LBD18 targets
Arabidopsis thaliana, PlantRegMap

Transcription factor gene: AT2G45420
Family: LBD
Product: LOB domain-containing protein 18
Method: promoter scan with the factor's binding motif, no further support

Genes with the motif in their promoter (665):
AT1G21975, TED7, ATJ6, VIP3, AT3G62710, AT1G65550, AT2G29000, AT3G43682, AT3G10680, AT3G25680, AT2G30220, AT1G13910, ENODL2, AT3G30820, AT5G13380, RNS2, AT4G19220, AT3G30387, AT4G39590, RRA2, AT1G26558, AT1G77620, AT5G60290, AT2G24350, AT3G21610,
AT5G38920, AT5G36738, AT1G26330, AT2G41905, AT1G61080, ACA8, AT5G66052, AT5G39020, AT3G26115, ARP5, AT1G33770, SECE1, ULP1A, AT2G27330, AT2G32880, AT4G37530, TBL7, AT3G01800, FAB1D, AT5G15220, COPT3, RLP34, AT5G27410, AT3G16760, AT2G28790,
NAP57, AT4G06688, AGP16, AT2G48060, AT1G73750, AT2G29263, SUVH4, AT2G32179, AT5G65615, AT3G43420, AT5G36662, AT3G05570, SPIK, CFIM-25, AT5G17660, AT1G73530, AT2G38695, AT1G67865, AT1G67050, AT3G18150, AT1G20990, AT1G15175, AT4G15715, AT3G57440, AT1G48550,
AT1G03070, VAMP723, AT3G62780, NPU, AT3G50250, emb1967, BPG2, UPF3, AT1G03290, AT4G04402, AT4G27852, LCR67, AT2G20250, AT5G27400, AT2G20830, smB, AtLEA4-1, AT4G17760, CYP94B2, AT1G65483, AT3G18330, AT4G10845, AT3G07185, AT2G44820, AT1G69485,
AT5G45990, AT5G07570, AT4G19610, SERPIN1, KEA6, PrfB3, AT1G58150, AT4G33390, NF-YB11, EMB1789, AT5G64160, AT4G23120, AT5G60990, AT4G31200, AT5G19920, AT3G54363, AT2G30460, EMB2762, AT3G05975, AT4G16710, MKK10, AT4G23530, MPPalpha, AKR4C11, AT2G20805,
AT5G29054, AT5G03820, AT4G17250, CCS, ETR2, AT2G45030, MCM8, AT1G47497, AT3G09040, AT3G49645, AT5G17110, AT2G21700, AT1G05710, AT4G09850, AT5G09280, HK5, LEA4-5, DCL3, AT3G21660, PRA1.G2, RABH1e, AT3G30385, STN8, AGC1.5, AT5G55855,
LAC14, BLH8, AT2G27480, AT4G20790, PIN1AT, AT4G26310, AT2G16340, PES2, CYP705A28, AT5G36520, AT5G58030, FLK, AT5G08480, AT5G35300, AT3G45480, ERMO2, AT1G15180, SDG14, FIS1B, AT5G03944, AT5G22480, AT5G67550, COBL11, AT5G15660, AT2G19893,
RFC1, PEX10, AT1G66300, AT3G01790, PLA2A, AT1G70450, AT1G28307, ATE1, AT1G60640, AT5G04600, IP5PI, ATMG01300, AT1G13780, AT4G38550, AT3G63003, TOR1, AT5G18920, WRKY35, AT5G26080, AT5G18220, AT1G15165, UBQ1, AT3G09050, AT3G56840, AT3G28899,
AT2G07692, PYL7, AT3G29644, AT1G18830, AT5G07890, AT3G56870, AT3G17261, AT2G45590, AMY3, AT4G05136, AT4G15955, AT5G05900, AT2G37960, PMD1, AT4G26480, CPK22, AT2G34050, ABCG8, AT3G19630, AT3G12385, AT2G16190, AT1G76170, VAB1, AT2G29290, AT3G47940,
AT3G08600, AT5G21020, AT4G19270, EMB2421, AT3G21120, AT2G23093, AT3G50430, AtRZ-1b, AT1G16250, MAPKKK7, AT1G59865, RRP41L, AT2G13422, AT2G45940, AT1G15230, NRPB8B, GUT15, AARE, ORG4, PAP2, AT1G49360, AT1G02816, MYB77, AT1G47660, AT5G53270,
AT1G11740, AT1G68200, AT1G75530, SLO1, AT3G19520, AT5G36410, YUC4, AT3G63006, AT3G18230, ERF10, DAZ3, CPK20, KAT1, AT1G77040, AT5G28000, AT1G22270, RECQL2, PLAT3, AT5G35688, MIR394a, AT3G60805, AT3G17830, PD1, FdC2, RLP51,
AT3G44704, ELC, AT5G57400, AT1G76020, AT5G23700, AT1G73325, NAP7, ATMG00840, AT1G78830, AT5G01445, AT5G17580, SAP5, HCF136, AT3G11591, AT1G20460, EXO84B, AT2G01090, AT4G19450, AT3G05610, AT3G01513, AT2G26135, TOP3A, AT2G37680, AT5G38520, AT5G48570,
AT4G30310, ATMG01240, NFU2, MAPKKK17, AT2G25800, AT3G24830, CINV1, AT3G45560, AT3G08620, AT4G09810, AT1G67850, AT5G15430, AT4G22860, EMB2816, AT4G11940, AT3G45880, AT1G15240, CIPK18, AT4G26680, AT3G43574, TBL1, AT3G42148, AT2G39640, AT2G27340, AT3G56830,
AT1G28390, AT4G28160, AT3G28320, AT5G48340, AT5G36540, AT1G77540, AT4G09840, AT2G04090, AT3G54366, AT3G24820, AT3G22710, AT2G27790, AT4G25300, AT2G22088, AT5G57080, AT4G12950, AT2G10537, AT5G05657, AT5G36550, FIO1, GSTL2, AT1G50000, AT5G14680, AT5G36659, AT1G55365,
AT3G26550, SAC3A, AT3G11390, AT1G02060, AT1G73710, KAO2, AT1G32920, AT1G06790, AT2G36885, MEE48, KUP5, RTE1, AT3G14390, AT2G22400, LPA66, AT5G07900, AT4G14358, AT1G18540, CA2, AT2G30560, AT5G28010, AT3G06520, AT1G55880, AT5G52960, AT3G50190,
AT5G56940, AT2G29679, AT5G36657, AT5G27370, AT3G22100, AT3G43340, AT1G14490, AT5G12280, HTA12, DEG15, AT5G34871, AT3G03880, RGF6, AT5G06280, HAP6, FLD, AT1G27565, AT4G08460, AT3G60150, POLD3, BRCA2(IV), AT5G36490, SEC8, SIGE, COL3,
AT5G36440, CDA1, NDB4, ADC2, AT5G37210, AT4G28430, CHX15, AT1G02330, AT4G03405, AT1G26270, AT5G51080, ATMG00760, AT5G36500, AT5G33806, AT2G21090, AT5G01910, AT2G37730, CRR22, AT1G11990, 2-Cys Prx B, HPL1, TO2, TUA2, OFP10, PDV2,
PUB13, AT1G70350, AT5G03810, AT2G36290, AT3G16750, AT5G36390, AT3G27220, EDA9, AT3G06700, AT1G34010, AT5G27390, AT3G12390, AT1G64530, AT4G08330, AT5G06590, AT1G48560, AT5G25080, NAGS2, AT1G50980, AT5G11230, AT3G27230, AT1G52905, AT5G25420, AT4G35985, AT4G19080,
AT2G13440, AT1G63400, CSLD3, AT5G07260, AT3G06640, AT5G21050, AT1G57770, PTP1, AT3G49560, AT4G14390, AT2G37690, AT1G78730, AT5G60285, FCLY, AT2G44060, CER7, AT5G66860, AT5G54970, AT4G35130, AT5G36480, AT2G07820, AT5G35069, NRPC2, ATL43, AT3G07440,
AT5G36661, AT1G54550, UGE2, AT4G38545, AT1G25240, PMSR1, AT3G45525, AT5G09655, AT5G57535, AT1G63390, FLA13, AT3G54100, AT3G45630, AT5G36460, RBL, TRM5, AT1G60320, AT2G36220, BIM3, AT3G01435, AT1G19430, AT5G59850, GATL2, UNG, AT5G36350,
AT4G33540, AT2G27390, CAT7, UMAMIT1, IQD27, ALG12, AT1G01940, AT5G36450, RALFL4, AT4G24590, MAGO, AT5G36340, OTC, AT2G40520, AT1G11300, AT3G46070, AT5G57300, AT5G36310, AGT, AT5G18320, AT1G79950, NDF5, AT1G06380, DPMS3, AT2G45930,
EDA3, AT1G07280, NUDT21, BGLU4, AT2G06908, AT4G11870, AT5G63690, IDH-V, AT4G38070, ICME-LIKE1, HDA08, AT3G16990, AT4G16930, AT4G04650, AT2G06555, E2F1, AT3G01319, NHL8, LACS8, Cpn60beta2, AT1G33100, AT3G44950, AT1G62970, AT1G32120, AT5G25550,
AT3G03702, AT3G60380, SNL1, AT2G07170, AT5G59732, NRT2.5, AT5G36400, CPK15, AT5G18370, AT5G12320, AT3G06920, AT5G02220, AT5G36380, AT2G25480, AT1G33970, AT5G06865, emb1513, AT4G07408, AT3G50540, AT1G14460, AT1G68238, CIPK26, AT3G53470, NOV, UBC32,
AT2G35970, EIP9, AT2G36485, CYP712A2, GulLO1, BZIP61, RDUF2, AT1G49650, AT1G14930, CYCA3;3, AT5G36420, MCM10, AT4G29690, AT1G74330, AT1G70360, AT5G36780, AT1G50530, AT1G67455, UDG4, AT2G10920, AT1G61255, AT4G02540, AT4G05497, AT5G03620, VLN5,
AT1G44790, ATMG00850, EMB2813, DMS11, AT2G24780, TAP46, AT4G17180, MC8, PDC2, AT5G36739, AT1G27200, AT4G25290, CPK16, AT5G46030, AT5G58740, AT2G16020, AT1G05136, AT2G17600, AT3G62140, AT2G04620, AT4G04078, AT3G19002, AT5G07152, PUB8, AT1G56150,
AT3G06460, AT4G12280, CDC6, AT4G26965, AT5G36360, AT2G43235, PABN1, AT2G28920, AT4G14530, AT4G16810, AT4G18460, MBD4, AT4G04953, AT5G36430, AT5G36370, AT2G30630, AT5G47170, AT1G45100, CPSF30, AT2G22425, AT5G49640, HKL3, ABCI11, AT1G54120, AT5G47435,
ckl3, NAC014, AT5G36470, AT1G32225, AT1G09520, AT4G18465, AT5G65560, AT1G78780, AT5G01940, AT5G49040, CBL2, AT5G36690, AT4G15390, AT4G31210, AT5G35604
